5-methoxycarbonylmethyl-2-thiouridine-tRNA biosynthesis in Haemonchus contortus

Class: tRNA modification. Proteins placed by automatic annotation (unreviewed entries).

Member: tRNA carboxymethyluridine synthase (EC 2.3.1.311). Genes: W6NDX8
  uridine(34) in tRNA + acetyl-CoA + S-adenosyl-L-methionine + H2O = 5-(carboxymethyl)uridine(34) in tRNA + 5'-deoxyadenosine + L-methionine + CoA + 2 H(+) [RHEA:61020]
Other members. Genes: A0A7I4XRM0, A0A7I4XYJ4, A0A7I4Y8N0, A0A7I4Y9K5, A0A7I4YDA0, A0A7I4YJU0, A0A7I4YZ62
